Creatine biosynthesis in Catharus ustulatus

Class: Amine and polyamine biosynthesis. Proteins placed by automatic annotation (unreviewed entries).

Sub-pathway: creatine from L-arginine and glycine
Step 1 of 2: glycine amidinotransferase (EC 2.1.4.1). Genes: GATM (A0A8C3VDK4)
  L-arginine + glycine = guanidinoacetate + L-ornithine [RHEA:13201]
Step 2 of 2: guanidinoacetate N-methyltransferase (EC 2.1.1.2). Genes: GAMT (A0A8C3U422)
  guanidinoacetate + S-adenosyl-L-methionine = creatine + S-adenosyl-L-homocysteine + H(+) [RHEA:10656]
